Organism: Oryza nivara

Inferred computationally, by protein orthology, from the curated rice pathway; names of forms and residue numbers follow that pathway's proteins.

Steps, following the curated links (steps without a link are placed after those that make their inputs):

Step 1: 4-coumaroyl-CoA+shikimate+coumaroyl-CoA->4-coumaroylshikimate+coenzyme A
4-coumaroyl-CoA + SKM + coumaroyl-CoA -> 4-coumaroylshikimate + CoA-SH
Location: cytosol
Catalyst: hydroxycinnamoyl-CoA transferase, acyltransferase activity, transferring groups other than amino-acyl groups (EC 2.3.1)
Where:
  SKM = shikimic acid
  4-coumaroylshikimate = 4-coumaroylshikimic acid
  CoA-SH = coenzyme A(4-)
  hydroxycinnamoyl-CoA transferase = any of ONIVA02G26710, ONIVA04G16010
Followed by: step 2

Step 2: 4-coumaroylshikimate+NADPH+O2->caffeoylshikimate+NADP++H2O
4-coumaroylshikimate + NADPH + H+ + O2 -> caffeoylshikimate + NADP+ + H2O
Location: cytosol
Catalyst: ONIVA05G22030, monooxygenase activity
Followed by: step 3

Step 3: caffeoylshikimate+coenzyme A->caffeoyl-CoA+shikimate
caffeoylshikimate + CoA-SH -> caffeoyl-CoA + SKM
Location: cytosol
Catalyst: hydroxycinnamoyl-CoA transferase, acyltransferase activity, transferring groups other than amino-acyl groups (EC 2.3.1)

Step 4: 4-coumaroyl-CoA+quinate+coumaroyl-CoA->4-coumaroylquinate+coenzyme A
4-coumaroyl-CoA + quinate + coumaroyl-CoA -> 4-coumaroylquinate + CoA-SH
Location: cytosol
Catalyst: hydroxycinnamoyl-CoA transferase, acyltransferase activity, transferring groups other than amino-acyl groups (EC 2.3.1)
Where:
  quinate = (-)-quinic acid
Followed by: step 5

Step 5: 4-coumaroylquinate+NADPH+O2->caffeoylquinate+NADP++H2O
4-coumaroylquinate + NADPH + H+ + O2 -> caffeoylquinate + NADP+ + H2O
Location: cytosol
Catalyst: ONIVA05G22030, monooxygenase activity
Followed by: step 6

Step 6: caffeoylquinate+coenzyme A->caffeoyl-CoA+quinate
caffeoylquinate + CoA-SH -> caffeoyl-CoA + quinate
Location: cytosol
Catalyst: hydroxycinnamoyl-CoA transferase, acyltransferase activity, transferring groups other than amino-acyl groups (EC 2.3.1)

Step 7: 4-coumaroyl-CoA+coumaroyl-CoA+NADPH->coumaraldehyde+NADP++coenzyme A
4-coumaroyl-CoA + coumaroyl-CoA + NADPH + H+ -> coumaraldehyde + NADP+ + CoA-SH
Location: cytosol
Catalyst: cinnamoyl-CoA reductase, cinnamoyl-CoA reductase (NADP+) activity (EC 1.2.1.44)
Where:
  cinnamoyl-CoA reductase = any of ONIVA08G17750, ONIVA09G10110
Followed by: step 8

Step 8: coumaraldehyde+NADPH->coumaryl-alcohol+NADP+
coumaraldehyde + NADPH + H+ -> coumaryl-alcohol + NADP+
Location: cytosol

Step 9: feruloyl-CoA+NADPH->coniferyl aldehyde+NADP++coenzyme A
feruloyl-CoA + NADPH -> coniferyl aldehyde + NADP+ + CoA-SH
Location: cytosol
Catalyst: cinnamoyl-CoA reductase, cinnamoyl-CoA reductase (NADP+) activity (EC 1.2.1.44)
Where:
  feruloyl-CoA = trans-feruloyl-CoA
Followed by: step 10, step 11

Step 10: coniferyl aldehyde+NADPH+O2->5-hydroxy-coniferaldehyde+NADP++H2O
NADPH + O2 + H+ + coniferyl aldehyde -> 5-hydroxy-coniferaldehyde + NADP+ + H2O
Location: cytosol
Catalyst: cytochrome P450, monooxygenase activity
Where:
  cytochrome P450 = any of ONIVA04G21770, ONIVA03G01130

Step 11: coniferyl aldehyde+NADPH->coniferyl alcohol+NADP+
coniferyl aldehyde + NADPH + H+ -> coniferyl alcohol + NADP+
Location: cytosol
Catalyst: ONIVA02G08220, cinnamyl-alcohol dehydrogenase activity (EC 1.1.1.195)
Where:
  coniferyl alcohol = coniferol

Step 12: sinapaldehyde+NADPH->sinapyl-alcohol+NADP+
sinapaldehyde + NADPH + H+ -> sinapyl-alcohol + NADP+
Location: cytosol
Catalyst: ONIVA02G08220, cinnamyl-alcohol dehydrogenase activity (EC 1.1.1.195)
Where:
  sinapaldehyde = (E)-sinapaldehyde

Members (8): ONIVA02G08220, ONIVA02G26710, ONIVA03G01130, ONIVA04G16010, ONIVA04G21770, ONIVA05G22030, ONIVA08G17750, ONIVA09G10110

Pathway: Phenylpropanoid biosynthesis
Plant Reactome R-ONI-1119316; GO: phenylpropanoid biosynthetic process (GO:0009699)

Parent pathway: Secondary metabolism